MapMan bin: Protein biosynthesis > ribosome biogenesis > small ribosomal subunit (SSU) > SSU processome > pre-40S ribosomal subunit nuclear assembly > UtpB module > assembly factor (UTP21)
Species: Olea europaea
Database: MapMan bin assignment (PLAZA 5.0)
Identifier: 17.1.3.2.1.3.2
Parent bin: Protein biosynthesis > ribosome biogenesis > small ribosomal subunit (SSU) > SSU processome > pre-40S ribosomal subunit nuclear assembly > UtpB module

Genes assigned to this bin (2):
- Oeu027399.3
- Oeu033365.1
